UDP-N-acetyl-alpha-D-glucosamine biosynthesis in Streptomyces caelestis

Class: Nucleotide-sugar biosynthesis. Proteins placed by automatic annotation (unreviewed entries).

Sub-pathway: UDP-N-acetyl-alpha-D-glucosamine from N-acetyl-alpha-D-glucosamine 1-phosphate
Step 1 of 1: UDP-N-acetylglucosamine diphosphorylase (EC 2.7.7.23); glucosamine-1-phosphate N-acetyltransferase (EC 2.3.1.157). Genes: glmU (ADK41_21240, A0A0M8QQC3), glmU (HDA41_003244, A0A7W9LT59)
  N-acetyl-alpha-D-glucosamine 1-phosphate + UTP + H(+) = UDP-N-acetyl-alpha-D-glucosamine + diphosphate [RHEA:13509]
  alpha-D-glucosamine 1-phosphate + acetyl-CoA = N-acetyl-alpha-D-glucosamine 1-phosphate + CoA + H(+) [RHEA:13725]
